One subsystem of AGORA2 Salinibacterium amurskyense DSM 16400, a genome-scale metabolic model of Salinibacterium amurskyense DSM 16400, version 2.01: 3 reactions and 3 genes.

reaction | equation | compartment | EC | gene rule | PMID
Guanine Phosphoribosyltransferase | Guanine + 5-Phospho-alpha-D-ribose 1-diphosphate -> GMP + Diphosphate | cytosol | 2.4.2.22, 2.4.2.7, 2.4.2.8 | CLV85_RS02815 | -
Hypoxanthine Phosphoribosyltransferase (Hypoxanthine) | Hypoxanthine + 5-Phospho-alpha-D-ribose 1-diphosphate -> IMP + Diphosphate | cytosol | 2.4.2.8 | CLV85_RS02815 | -
uracil phosphoribosyltransferase | 5-Phospho-alpha-D-ribose 1-diphosphate + uracil -> Diphosphate + UMP | cytosol | 2.4.2.9 | CLV85_RS07580 and (CLV85_RS09285 or CLV85_RS07580) | -

Subsystem: Nucleotide salvage pathway